MapMan bin: Chromatin organisation > post-translational histone modification > histone lysine methylation > COMPASS histone trimethylation complex > auxiliary component S2Lb
Species: Schrenkiella parvula
Database: MapMan bin assignment (PLAZA 5.0)
Identifier: 12.3.3.1.4
Parent bin: Chromatin organisation > post-translational histone modification > histone lysine methylation > COMPASS histone trimethylation complex

Genes assigned to this bin (1):
- Sp2g30450
